One subsystem of EMBL GEMs Ralstonia solanacearum GMI1000, a genome-scale metabolic model of Ralstonia solanacearum GMI1000: 10 reactions and 7 genes.
The model file names no subsystems; reactions are grouped by the subsystem or pathway that their identifiers have in BiGG, VMH, KEGG or MetaCyc, so a group may be only a fragment of its pathway.

1. 4-(2-Aminoethyl)-1,2-benzenediol:oxygen oxidoreductase(deaminating)(flavin-containing), EC 1.4.99.4
   Dopamine + H2O + O2 => 3,4-Dihydroxyphenylacetaldehyde + Hydrogen peroxide + Ammonium  (periplasm)

2. Allantoinase, EC 3.5.2.5
   Allantoin + H2O => Allantoate + H+  (cytosol)
   Genes: WP_043876629.1

3. Cyanate aminohydrolase, EC 4.2.1.104
   Cyanate + 3 H+ + Bicarbonate => 2 CO2 + Ammonium  (cytosol)

4. GLYCL 2, EC 2.1.2.10
   CO2 + 5,10-Methylenetetrahydrofolate + NADH + Ammonium => Glycine + NAD+ + 5,6,7,8-Tetrahydrofolate  (cytosol)
   Genes: WP_011003177.1

5. Carboxylic acid dissociation
   CO2 + H2O <=> Carbonic acid  (cytosol)
   Genes: WP_011003430.1

6. Nitric oxide dioxygenase, EC 1.14.12.17
   NADH + 2 Nitric oxide + 2 O2 => H+ + NAD+ + 2 Nitrate  (cytosol)
   Genes: WP_011003278.1

7. Ferredoxin-nitrate reductase, EC 1.7.7.2
   2 H+ + Nitrate + 2 Reduced ferredoxin => H2O + Nitrite + 2 Oxidized ferredoxin  (cytosol)
   Genes: WP_011004503.1

8. Nitric oxide dioxygenase, EC 1.14.12.17
   NADPH + 2 Nitric oxide + 2 O2 => H+ + NADP+ + 2 Nitrate  (cytosol)
   Genes: WP_011003278.1

9. Nitric Oxide reductase (cytochrome b) periplasmic
   Menaquinol 8 [cytosol] + 2 Nitric oxide [periplasm] => Menaquinone 8 [cytosol] + H2O [periplasm] + Nitrous oxide [periplasm]
   Genes: WP_011004752.1

10. Ureidoglycolate hydrolase, EC 3.5.3.19
   2 H+ + H2O + (-)-Ureidoglycolate => CO2 + Glyoxylate + 2 Ammonium  (cytosol)
   Genes: WP_016722429.1

Genes: WP_043876629.1, WP_011003177.1, WP_011003430.1, WP_011004503.1, WP_011003278.1, WP_011004752.1, WP_016722429.1

Subsystem: Nitrogen metabolism